# Mismatch repair - Roseovarius phycicola
KEGG pathway rphc03430
Organism: Roseovarius phycicola (Prokaryotes > Bacteria > Alphaproteobacteria > Roseovarius)
Derived from the reference map by orthology, which does not show that the pathway is active here.
Only part of this genome's gene assignments is listed here.
Class: Genetic Information Processing > Replication and repair

DNA mismatch repair (MMR) is a highly conserved biological pathway that plays a key role in maintaining genomic stability. MMR corrects DNA mismatches generated during DNA replication, thereby preventing mutations from becoming permanent in dividing cells. MMR also suppresses homologous recombination and was recently shown to play a role in DNA damage signaling. Defects in MMR are associated with genome-wide instability, predisposition to certain types of cancer including HNPCC, resistance to certain chemotherapeutic agents, and abnormalities in meiosis and sterility in mammalian systems. The Escherichia coli MMR pathway has been extensively studied and is well characterized. In E. coli, the mismatch-activated MutS-MutL-ATP complex licenses MutH to incise the nearest unmethylated GATC sequence. UvrD and an exonuclease generate a gap. This gap is filled by pol III and DNA ligase. The GATC sites are then methylated by Dam. Several human MMR proteins have been identified based on their homology to E. coli MMR proteins. These include human homologs of MutS and MutL. Although E. coli MutS and MutL proteins are homodimers, human MutS and MutL homologs are heterodimers. The role of hemimethylated dGATC sites as a signal for strand discrimination is not conserved from E. coli to human. Human MMR is presumed to be nick-directed in vivo, and is thought to discriminate daughter and template strands using a strand-specific nick.

Genes:
ligA (RZ517_09995): (GenBank) NAD-dependent DNA ligase LigA [K01972; EC 6.5.1.2]
dnaE (RZ517_05960): (GenBank) DNA polymerase III subunit alpha [K02337; EC 2.7.7.7]
dnaN (RZ517_01350): (GenBank) DNA polymerase III subunit beta [K02338; EC 2.7.7.7]
RZ517_11455: DNA polymerase III subunit chi [K02339; EC 2.7.7.7]
RZ517_15805: DNA polymerase III subunit delta [K02340; EC 2.7.7.7]
RZ517_13320: DNA polymerase III subunit delta' [K02341; EC 2.7.7.7]
dnaQ (RZ517_00885): (GenBank) DNA polymerase III subunit epsilon [K02342; EC 2.7.7.7]
RZ517_03735: DNA polymerase III subunit gamma/tau [K02343; EC 2.7.7.7]
ssb (RZ517_09870): single-strand DNA-binding protein [K03111]
mutS (RZ517_00790): DNA mismatch repair protein MutS [K03555]
mutL (RZ517_03700): DNA mismatch repair protein MutL [K03572]
xseA (RZ517_07115): (GenBank) exodeoxyribonuclease VII large subunit [K03601; EC 3.1.11.6]
RZ517_10185: exodeoxyribonuclease VII small subunit [K03602; EC 3.1.11.6]
RZ517_06945: UvrD-helicase domain-containing protein [K03657; EC 5.6.2.4]
recJ (RZ517_14015): single-stranded-DNA-specific exonuclease [K07462; EC 3.1.-.-]
